A KEGG organism pathway
Organism: Musa acuminata (dessert banana) (Eukaryotes > Plants > Monocots > Banana family)
Projected from a reference pathway through KEGG orthologs, so not all of it need apply to this organism.

## Reaction sequence 1
1. L-Aspartate => Iminoaspartate. L-Aspartate + Oxygen <=> Iminoaspartate + Hydrogen peroxide (R00481, EC 1.4.3.16). Catalysed by L-aspartate oxidase: 103968766.
2. Iminoaspartate => Quinolinate. Quinolinate + 2 H2O + Orthophosphate <=> Iminoaspartate + Glycerone phosphate (R04292, EC 2.5.1.72). Catalysed by quinolinate synthase: 103978527, 103996021, 103996014.
3. Quinolinate => Nicotinate D-ribonucleotide. Nicotinate D-ribonucleotide + Diphosphate + CO2 <=> Quinolinate + 5-Phospho-alpha-D-ribose 1-diphosphate (R03348, EC 2.4.2.19). Catalysed by nicotinate-nucleotide pyrophosphorylase (carboxylating): 103981217.
4. Nicotinate D-ribonucleotide <=> Deamino-NAD+. ATP + Nicotinate D-ribonucleotide <=> Diphosphate + Deamino-NAD+ (R03005, EC 2.7.7.1, 2.7.7.18). Catalysed by nicotinamide mononucleotide adenylyltransferase: 103981688.
5. Deamino-NAD+ => NAD+. ATP + Deamino-NAD+ + L-Glutamine + H2O <=> AMP + Diphosphate + NAD+ + L-Glutamate (R00257, EC 6.3.5.1). Catalysed by NAD+ synthase (glutamine-hydrolysing): 103972997.

## Further reactions
- Nicotinate D-ribonucleotide <=> Nicotinate. Nicotinate D-ribonucleotide + Diphosphate + ADP + Orthophosphate <=> Nicotinate + 5-Phospho-alpha-D-ribose 1-diphosphate + ATP + H2O + H+ (R01724, EC 6.3.4.21). Catalysed by nicotinate phosphoribosyltransferase: 103976046.
- Nicotinate D-ribonucleotide => Nicotinate D-ribonucleoside. Nicotinate D-ribonucleotide + H2O <=> Nicotinate D-ribonucleoside + Orthophosphate (R03346, EC 3.1.3.5, 3.1.3.-). Catalysed by 5'-nucleotidase: 103982962; 5'/3'-nucleotidase: 104000351, 103993772, 103993956, 103978786, 103973885; pyrimidine and pyridine-specific 5'-nucleotidase: 103997214, 103987260, 103976069.
- Nicotinate D-ribonucleoside => Nicotinate. Nicotinate D-ribonucleoside + H2O <=> Nicotinate + D-Ribose (R10046, EC 3.2.2.3). Catalysed by uridine nucleosidase: 103971390, 103993574, 103979079, 103968421.
- Deamino-NAD+ => Nicotinate D-ribonucleotide. Deamino-NAD+ + H2O <=> AMP + Nicotinate D-ribonucleotide (R03004, EC 3.6.1.22, 3.6.1.9). Catalysed by ectonucleotide pyrophosphatase/phosphodiesterase family member 1/3: 103968839; NAD+ diphosphatase: 103969349; ADP-ribose/NAD+ diphosphatase: 103983259, 103996241.
- NAD+ => Nicotinamide D-ribonucleotide. NAD+ + H2O <=> AMP + Nicotinamide D-ribonucleotide (R00103, EC 3.6.1.22, 3.6.1.9). Catalysed by ectonucleotide pyrophosphatase/phosphodiesterase family member 1/3: 103968839; NAD+ diphosphatase: 103969349; ADP-ribose/NAD+ diphosphatase: 103983259, 103996241.
- Nicotinamide D-ribonucleotide <=> NAD+. ATP + Nicotinamide D-ribonucleotide <=> Diphosphate + NAD+ (R00137, EC 2.7.7.1, 2.7.7.18). Catalysed by nicotinamide mononucleotide adenylyltransferase: 103981688.
- NAD+ => NADP+. ATP + NAD+ <=> ADP + NADP+ (R00104, EC 2.7.1.23). Catalysed by NAD+ kinase: 103977683, 103976554, 103974564, 103978391.
- NAD+ => Nicotinamide. NAD+ + Histone N6-acetyl-L-lysine + H2O <=> Nicotinamide + Histone-L-lysine + O-Acetyl-ADP-ribose + H+ (R10633, EC 2.3.1.286). Catalysed by NAD-dependent protein deacetylase/lipoamidase sirtuin 4: 103989107; NAD-dependent protein deacetylase sirtuin 6: 103996363.
- NAD+ => Nicotinamide. NAD+ + Protein N6-acetyl-L-lysine + H2O <=> Nicotinamide + Protein lysine + O-Acetyl-ADP-ribose + H+ (R10634, EC 2.3.1.286). Catalysed by NAD-dependent protein deacetylase/lipoamidase sirtuin 4: 103989107; NAD-dependent protein deacetylase sirtuin 6: 103996363.
- Nicotinamide D-ribonucleotide => Nicotinamide-beta-riboside. Nicotinamide D-ribonucleotide + H2O <=> Nicotinamide-beta-riboside + Orthophosphate (R02323, EC 3.1.3.5, 3.1.3.-). Catalysed by 5'-nucleotidase: 103982962; 5'/3'-nucleotidase: 104000351, 103993772, 103993956, 103978786, 103973885; pyrimidine and pyridine-specific 5'-nucleotidase: 103997214, 103987260, 103976069.
- Nicotinamide-beta-riboside => Nicotinamide. Nicotinamide-beta-riboside + H2O <=> Nicotinamide + D-Ribose (R01273, EC 3.2.2.3). Catalysed by uridine nucleosidase: 103971390, 103993574, 103979079, 103968421.

This pathway is Nicotinate and nicotinamide metabolism - Musa acuminata (dessert banana).
KEGG pathway mus00760
Class: Metabolism > Metabolism of cofactors and vitamins

## Modules complete in this genome
- NAD biosynthesis, aspartate => quinolinate => NAD (M00115)
